Organism: Citrus clementina
Source: MapMan bin assignment (PLAZA 5.0)

Genes assigned to this bin (19):
Ciclev10003478m.g, LOC18033134, LOC18034941, LOC18035117, LOC18035288, LOC18036428, LOC18036862, LOC18037093, LOC18037681, LOC18040493, LOC18040789, LOC18041898, LOC18041987, LOC18049160, LOC18052664, LOC18054420, LOC18055373, LOC18055374, LOC18055375

MapMan bin: Cell wall organisation > pectin > rhamnogalacturonan I > modification and degradation > beta-galactosidase (BGAL)
Identifier: 21.3.2.2.3
Parent bin: Cell wall organisation > pectin > rhamnogalacturonan I > modification and degradation
